# Ascorbate and aldarate metabolism - Xanthomonas perforans
KEGG pathway xpe00053
Organism: Xanthomonas perforans (Prokaryotes > Bacteria > other Gammaproteobacteria > Xanthomonas)
Derived from the reference map by orthology, which does not show that the pathway is active here.
Class: Metabolism > Carbohydrate metabolism

UDP-GlcA/GalA biosynthesis, UDP-Glc => UDP-GlcA => UDP-GalA (module M00999, complete in this genome)
1) UDP-glucose => UDP-glucuronate. UDP-glucose + H2O + 2 NAD+ <=> UDP-glucuronate + 2 NADH + 2 H+ (R00286, EC 1.1.1.22). Catalysed by UDPglucose 6-dehydrogenase: BJD13_08870, BJD13_21215.
2) UDP-glucuronate <=> UDP-D-galacturonate (R01385, EC 5.1.3.6). Catalysed by UDP-glucuronate 4-epimerase: BJD13_19420.

Further reactions
- L-Gulonate <=> L-Gulono-1,4-lactone. L-Gulono-1,4-lactone + H2O <=> L-Gulonate (R02933, EC 3.1.1.17). Catalysed by gluconolactonase: BJD13_14140, BJD13_17710.
- L-Galactose => L-Galactono-1,4-lactone. L-Galactose + NAD+ <=> L-Galactono-1,4-lactone + NADH + H+ (R07675, EC 1.1.1.122). Catalysed by D-threo-aldose 1-dehydrogenase: BJD13_18080, BJD13_16275.
- D-Glucuronolactone <=> D-Glucarate. D-Glucuronolactone + NAD+ + 2 H2O <=> D-Glucarate + NADH + H+ (R02957, EC 1.2.1.3). Catalysed by aldehyde dehydrogenase (NAD+): BJD13_17750, BJD13_12385.
- 2,5-Dioxopentanoate <=> 2-Oxoglutarate. 2,5-Dioxopentanoate + NADP+ + H2O <=> 2-Oxoglutarate + NADPH + H+ (R00264, EC 1.2.1.26, 1.2.1.3). Catalysed by aldehyde dehydrogenase (NAD+): BJD13_17750, BJD13_12385; 2,5-dioxopentanoate dehydrogenase: BJD13_03755.
- L-Arabinono-1,4-lactone <=> L-Arabinonate. L-Arabinono-1,4-lactone + H2O <=> L-Arabinonate (R02526, EC 3.1.1.15). Catalysed by L-arabinonolactonase: BJD13_07770.

Modules complete in this genome
- UDP-GlcA/GalA biosynthesis, UDP-Glc => UDP-GlcA => UDP-GalA (M00999)
